# Aminoacyl-tRNA biosynthesis - Pantoea vagans C9-1
KEGG pathway pva00970
Organism: Pantoea vagans C9-1 (Prokaryotes > Bacteria > Enterobacteria > Pantoea)
Projected from a reference pathway through KEGG orthologs, so not all of it need apply to this organism.
Class: Genetic Information Processing > Translation

[Reactions]
* L-Tyrosine => L-Tyrosyl-tRNA(Tyr). ATP + L-Tyrosine + tRNA(Tyr) <=> AMP + Diphosphate + L-Tyrosyl-tRNA(Tyr) (R02918, EC 6.1.1.1). Catalysed by tyrosyl-tRNA synthetase: tyrS (Pvag_1226).
* L-Alanine => L-Alanyl-tRNA. ATP + L-Alanine + tRNA(Ala) <=> AMP + Diphosphate + L-Alanyl-tRNA (R03038, EC 6.1.1.7). Catalysed by alanyl-tRNA synthetase: alaS (Pvag_2402).
* L-Arginine => L-Arginyl-tRNA(Arg). ATP + L-Arginine + tRNA(Arg) <=> AMP + Diphosphate + L-Arginyl-tRNA(Arg) (R03646, EC 6.1.1.19). Catalysed by arginyl-tRNA synthetase: argS (Pvag_1712).
* L-Asparagine => L-Asparaginyl-tRNA(Asn). ATP + L-Asparagine + tRNA(Asn) <=> AMP + Diphosphate + L-Asparaginyl-tRNA(Asn) (R03648, EC 6.1.1.22). Catalysed by asparaginyl-tRNA synthetase: asnS (Pvag_0756).
* L-Asparaginyl-tRNA(Asn) => L-Aspartyl-tRNA(Asn). L-Asparaginyl-tRNA(Asn) + L-Glutamate + Orthophosphate + ADP <=> L-Aspartyl-tRNA(Asn) + L-Glutamine + ATP + H2O (R04212, EC 6.3.5.6). Catalysed by aspartyl-tRNA(Asn)/glutamyl-tRNA(Gln) amidotransferase subunit A: gata3 (Pvag_1868), Pvag_pPag30085.
* L-Cysteine => L-Cysteinyl-tRNA(Cys). ATP + L-Cysteine + tRNA(Cys) <=> AMP + Diphosphate + L-Cysteinyl-tRNA(Cys) (R03650, EC 6.1.1.16). Catalysed by cysteinyl-tRNA synthetase: cysS (Pvag_0438).
* L-Glutamine => Glutaminyl-tRNA. ATP + L-Glutamine + tRNA(Gln) <=> AMP + Diphosphate + Glutaminyl-tRNA (R03652, EC 6.1.1.18). Catalysed by glutaminyl-tRNA synthetase: glnS (Pvag_0522).
* Glutaminyl-tRNA => L-Glutamyl-tRNA(Gln). Glutaminyl-tRNA + L-Glutamate + Orthophosphate + ADP <=> L-Glutamyl-tRNA(Gln) + L-Glutamine + ATP + H2O (R03905, EC 6.3.5.7). Catalysed by aspartyl-tRNA(Asn)/glutamyl-tRNA(Gln) amidotransferase subunit A: gata3, Pvag_pPag30085.
* Glycine => Glycyl-tRNA(Gly). ATP + Glycine + tRNA(Gly) <=> AMP + Diphosphate + Glycyl-tRNA(Gly) (R03654, EC 6.1.1.14). Catalysed by glycyl-tRNA synthetase alpha chain: glyQ (Pvag_3321); glycyl-tRNA synthetase beta chain: glyS (Pvag_3322).
* L-Histidine => L-Histidyl-tRNA(His). ATP + L-Histidine + tRNA(His) <=> AMP + Diphosphate + L-Histidyl-tRNA(His) (R03655, EC 6.1.1.21). Catalysed by histidyl-tRNA synthetase: hisS (Pvag_2278).
* L-Isoleucine => L-Isoleucyl-tRNA(Ile). ATP + L-Isoleucine + tRNA(Ile) <=> AMP + Diphosphate + L-Isoleucyl-tRNA(Ile) (R03656, EC 6.1.1.5). Catalysed by isoleucyl-tRNA synthetase: ileS (Pvag_0077).
* L-Leucine => L-Leucyl-tRNA. ATP + L-Leucine + tRNA(Leu) <=> AMP + Diphosphate + L-Leucyl-tRNA (R03657, EC 6.1.1.4). Catalysed by leucyl-tRNA synthetase: leuS (Pvag_0496).
* L-Lysine => L-Lysyl-tRNA. ATP + L-Lysine + tRNA(Lys) <=> AMP + Diphosphate + L-Lysyl-tRNA (R03658, EC 6.1.1.6). Catalysed by lysyl-tRNA synthetase, class II: lysS (Pvag_2514).
* L-Methionine => L-Methionyl-tRNA. ATP + L-Methionine + tRNA(Met) <=> AMP + Diphosphate + L-Methionyl-tRNA (R03659, EC 6.1.1.10). Catalysed by methionyl-tRNA synthetase: metG (Pvag_2017).
* L-Methionyl-tRNA + 10-Formyltetrahydrofolate <=> Tetrahydrofolate + N-Formylmethionyl-tRNA (R03940, EC 2.1.2.9). Catalysed by methionyl-tRNA formyltransferase: fmt (Pvag_2856).
* L-Phenylalanine => L-Phenylalanyl-tRNA(Phe). ATP + L-Phenylalanine + tRNA(Phe) <=> AMP + Diphosphate + L-Phenylalanyl-tRNA(Phe) (R03660, EC 6.1.1.20). Catalysed by phenylalanyl-tRNA synthetase alpha chain: pheS (Pvag_1139); phenylalanyl-tRNA synthetase beta chain: pheT (Pvag_1140).
* L-Proline => L-Prolyl-tRNA(Pro). ATP + L-Proline + tRNA(Pro) <=> AMP + Diphosphate + L-Prolyl-tRNA(Pro) (R03661, EC 6.1.1.15). Catalysed by prolyl-tRNA synthetase: proS (Pvag_0225).
* L-Serine => L-Seryl-tRNA(Ser). ATP + L-Serine + tRNA(Ser) <=> AMP + Diphosphate + L-Seryl-tRNA(Ser) (R03662, EC 6.1.1.11). Catalysed by seryl-tRNA synthetase: serS (Pvag_0728).
* L-Threonine => L-Threonyl-tRNA(Thr). ATP + L-Threonine + tRNA(Thr) <=> AMP + Diphosphate + L-Threonyl-tRNA(Thr) (R03663, EC 6.1.1.3). Catalysed by threonyl-tRNA synthetase: thrS (Pvag_1135).
* L-Tryptophan => L-Tryptophanyl-tRNA(Trp). ATP + L-Tryptophan + tRNA(Trp) <=> AMP + Diphosphate + L-Tryptophanyl-tRNA(Trp) (R03664, EC 6.1.1.2). Catalysed by tryptophanyl-tRNA synthetase: trpS (Pvag_2932).
* L-Valine => L-Valyl-tRNA(Val). ATP + L-Valine + tRNA(Val) <=> AMP + Diphosphate + L-Valyl-tRNA(Val) (R03665, EC 6.1.1.9). Catalysed by valyl-tRNA synthetase: valS (Pvag_3719).
* L-Aspartate => L-Aspartyl-tRNA(Asp). tRNA(Asp) + L-Aspartate + ATP <=> L-Aspartyl-tRNA(Asp) + Diphosphate + AMP (R05577, EC 6.1.1.12). Catalysed by aspartyl-tRNA synthetase: aspS (Pvag_1671).
* L-Glutamate => L-Glutamyl-tRNA(Glu). tRNA(Glu) + L-Glutamate + ATP <=> L-Glutamyl-tRNA(Glu) + Diphosphate + AMP (R05578, EC 6.1.1.17). Catalysed by glutamyl-tRNA synthetase: gltX (Pvag_2189).
* L-Serine => L-Seryl-tRNA(Sec). ATP + L-Serine + tRNA(Sec) <=> AMP + Diphosphate + L-Seryl-tRNA(Sec) (R08218, EC 6.1.1.11). Catalysed by seryl-tRNA synthetase: serS.
* L-Seryl-tRNA(Sec) => L-Selenocysteinyl-tRNA(Sec). L-Seryl-tRNA(Sec) + Selenophosphoric acid <=> L-Selenocysteinyl-tRNA(Sec) + Orthophosphate (R08219, EC 2.9.1.1). Catalysed by L-seryl-tRNA(Ser) seleniumtransferase: selA (Pvag_2746).

[Other genes on the map]
* Pvag_2185: tRNA-Ala [K14218]
* Pvag_2186: tRNA-Ala [K14218]
* Pvag_2374: tRNA-Ala [K14218]
* Pvag_3119: tRNA-Ala [K14218]
* Pvag_3449: tRNA-Ala [K14218]
* Pvag_0443: tRNA-Arg [K14219]
* Pvag_2163: tRNA-Arg [K14219]
* Pvag_2397: tRNA-Arg [K14219]
* Pvag_2398: tRNA-Arg [K14219]
* Pvag_2399: tRNA-Arg [K14219]
* Pvag_3394: tRNA-Arg [K14219]
* Pvag_1816: tRNA-Asn [K14220]
* Pvag_1897: tRNA-Asn [K14220]
* Pvag_1918: tRNA-Asn [K14220]
* Pvag_0236: tRNA-Asp [K14221]
* Pvag_0244: tRNA-Asp [K14221]
* Pvag_3116: tRNA-Asp [K14221]
* Pvag_0817: tRNA-Cys [K14222]
* Pvag_0509: tRNA-Gln [K14223]
* Pvag_0510: tRNA-Gln [K14223]
* Pvag_0512: tRNA-Gln [K14223]
* Pvag_0513: tRNA-Gln [K14223]
* Pvag_0233: tRNA-Glu [K14224]
* Pvag_2845: tRNA-Glu [K14224]
* Pvag_3236: tRNA-Glu [K14224]
* Pvag_3484: tRNA-Glu [K14224]
* Pvag_0816: tRNA-Gly [K14225]
* Pvag_2799: tRNA-Gly [K14225]
* Pvag_2800: tRNA-Gly [K14225]
* Pvag_2801: tRNA-Gly [K14225]
* Pvag_3458: tRNA-Gly [K14225]
* Pvag_3395: tRNA-His [K14226]
* Pvag_2375: tRNA-Ile [K14227]
* Pvag_3120: tRNA-Ile [K14227]
* Pvag_3448: tRNA-Ile [K14227]
* Pvag_0028: tRNA-Leu [K14228]
* Pvag_0029: tRNA-Leu [K14228]
* Pvag_0030: tRNA-Leu [K14228]
* Pvag_0514: tRNA-Leu [K14228]
* Pvag_0818: tRNA-Leu [K14228]
* Pvag_3396: tRNA-Leu [K14228]
* Pvag_3675: tRNA-Leu [K14228]
* Pvag_3753: tRNA-Leu [K14228]
* Pvag_0563: tRNA-Lys [K14229]
* Pvag_0564: tRNA-Lys [K14229]
* Pvag_0565: tRNA-Lys [K14229]
* Pvag_2193: tRNA-Lys [K14229]
* Pvag_0511: tRNA-Met [K14230]
* Pvag_0515: tRNA-Met [K14230]
* Pvag_2486: tRNA-Met [K14230]
* Pvag_2487: tRNA-Met [K14230]
* Pvag_2488: tRNA-Met [K14230]
* Pvag_2672: tRNA-Met [K14230]
* Pvag_3676: tRNA-Met [K14230]
* Pvag_2598: tRNA-Phe [K14231]
* Pvag_3603: tRNA-Phe [K14231]
* Pvag_2064: tRNA-Pro [K14232]
* Pvag_3346: tRNA-Pro [K14232]
* Pvag_3397: tRNA-Pro [K14232]
* Pvag_0793: tRNA-Ser [K14233]
* Pvag_0794: tRNA-Ser [K14233]
* Pvag_1740: tRNA-Ser [K14233]
* Pvag_2400: tRNA-Ser [K14233]
* Pvag_0289: tRNA-Thr [K14234]
* Pvag_2842: tRNA-Thr [K14234]
* Pvag_3456: tRNA-Thr [K14234]
* Pvag_3459: tRNA-Thr [K14234]
* Pvag_3115: tRNA-Trp [K14235]
* Pvag_1541: tRNA-Tyr [K14236]
* Pvag_1542: tRNA-Tyr [K14236]
* Pvag_3457: tRNA-Tyr [K14236]
* Pvag_1163: tRNA-Val [K14237]
* Pvag_1164: tRNA-Val [K14237]
* Pvag_1165: tRNA-Val [K14237]
* Pvag_2190: tRNA-Val [K14237]
* Pvag_2191: tRNA-Val [K14237]
* Pvag_2192: tRNA-Val [K14237]
